DTTP biosynthesis in Thauera aminoaromatica

Class: Pyrimidine metabolism. Proteins placed by automatic annotation (unreviewed entries).

Member: thymidylate synthase (EC 2.1.1.45). Genes: thyA (Tmz1t_1592, C4ZPF4)
  dUMP + (6R)-5,10-methylene-5,6,7,8-tetrahydrofolate = 7,8-dihydrofolate + dTMP [RHEA:12104]
